Histidine metabolism - Jatrophihabitans cynanchi
KEGG pathway jcy00340
Organism: Jatrophihabitans cynanchi (Prokaryotes > Bacteria > Actinomycetota > Jatrophihabitans)
Genes are placed on KEGG's reference pathway by orthology. The organism may not use every step.
Only part of this genome's gene assignments is listed here.
Class: Metabolism > Amino acid metabolism

Histidine biosynthesis, PRPP => histidine (module M00026, complete in this genome)
Step 1: 5-Phospho-alpha-D-ribose 1-diphosphate <=> 1-(5-Phospho-D-ribosyl)-ATP. 1-(5-Phospho-D-ribosyl)-ATP + Diphosphate <=> ATP + 5-Phospho-alpha-D-ribose 1-diphosphate (R01071, EC 2.4.2.17). Catalysed by ATP phosphoribosyltransferase: hisG (M6B22_20865).
Step 2: 1-(5-Phospho-D-ribosyl)-ATP => Phosphoribosyl-AMP. 1-(5-Phospho-D-ribosyl)-ATP + H2O <=> Phosphoribosyl-AMP + Diphosphate (R04035, EC 3.6.1.31). Catalysed by phosphoribosyl-ATP pyrophosphohydrolase: M6B22_20860.
Step 3: Phosphoribosyl-AMP => 5-(5-Phospho-D-ribosylaminoformimino)-1-(5-phosphoribosyl)-imidazole-4-carboxamide. Phosphoribosyl-AMP + H2O <=> 5-(5-Phospho-D-ribosylaminoformimino)-1-(5-phosphoribosyl)-imidazole-4-carboxamide (R04037, EC 3.5.4.19). Catalysed by phosphoribosyl-AMP cyclohydrolase: hisI (M6B22_20270).
Step 4: 5-(5-Phospho-D-ribosylaminoformimino)-1-(5-phosphoribosyl)-imidazole-4-carboxamide <=> N-(5'-Phospho-D-1'-ribulosylformimino)-5-amino-1-(5''-phospho-D-ribosyl)-4-imidazolecarboxamide (R04640, EC 5.3.1.16). Catalysed by phosphoribosyl isomerase A: priA (M6B22_20245).
Step 5: N-(5'-Phospho-D-1'-ribulosylformimino)-5-amino-1-(5''-phospho-D-ribosyl)-4-imidazolecarboxamide => D-erythro-1-(Imidazol-4-yl)glycerol 3-phosphate. N-(5'-Phospho-D-1'-ribulosylformimino)-5-amino-1-(5''-phospho-D-ribosyl)-4-imidazolecarboxamide + L-Glutamine <=> D-erythro-1-(Imidazol-4-yl)glycerol 3-phosphate + 1-(5'-Phosphoribosyl)-5-amino-4-imidazolecarboxamide + L-Glutamate (R04558, EC 4.3.2.10). Catalysed by imidazole glycerol-phosphate synthase subunit HisF: hisF (M6B22_20250); imidazole glycerol-phosphate synthase subunit HisH: hisH (M6B22_20240).
Step 6: D-erythro-1-(Imidazol-4-yl)glycerol 3-phosphate => 3-(Imidazol-4-yl)-2-oxopropyl phosphate. D-erythro-1-(Imidazol-4-yl)glycerol 3-phosphate <=> 3-(Imidazol-4-yl)-2-oxopropyl phosphate + H2O (R03457, EC 4.2.1.19). Catalysed by imidazoleglycerol-phosphate dehydratase: hisB (M6B22_20235).
Step 7: 3-(Imidazol-4-yl)-2-oxopropyl phosphate <=> L-Histidinol phosphate. L-Histidinol phosphate + 2-Oxoglutarate <=> 3-(Imidazol-4-yl)-2-oxopropyl phosphate + L-Glutamate (R03243, EC 2.6.1.9). Catalysed by histidinol-phosphate aminotransferase: hisC (M6B22_12215), M6B22_20230.
Step 8: L-Histidinol phosphate => L-Histidinol. L-Histidinol phosphate + H2O <=> L-Histidinol + Orthophosphate (R03013, EC 3.1.3.15). Catalysed by histidinol-phosphatase: hisN (M6B22_19135).
Step 9: L-Histidinol => L-Histidinal. L-Histidinol + NAD+ <=> L-Histidinal + NADH + H+ (R03012, EC 1.1.1.23). Catalysed by histidinol dehydrogenase: hisD (M6B22_20225).
Step 10: L-Histidinal => L-Histidine. L-Histidinal + H2O + NAD+ <=> L-Histidine + NADH + H+ (R01163, EC 1.1.1.23). Catalysed by histidinol dehydrogenase: hisD.

Histidine degradation, histidine => N-formiminoglutamate => glutamate (module M00045, partly present)
Step 1: L-Histidine => Urocanate. L-Histidine <=> Urocanate + Ammonia (R01168, EC 4.3.1.3). Catalysed by histidine ammonia-lyase: hutH (M6B22_12120).
Step 2: Urocanate => 4-Imidazolone-5-propanoate. 4-Imidazolone-5-propanoate <=> Urocanate + H2O (R02914, EC 4.2.1.49). Catalysed by urocanate hydratase: M6B22_12115.
Step 3: 4-Imidazolone-5-propanoate => N-Formimino-L-glutamate. 4-Imidazolone-5-propanoate + H2O <=> N-Formimino-L-glutamate (R02288, EC 3.5.2.7). Catalysed by imidazolonepropionase: hutI (M6B22_05160).
Step 4: N-Formimino-L-glutamate => N-Formyl-L-glutamate. Reaction R02286.
Step 5: N-Formyl-L-glutamate => L-Glutamate. Reaction R00525.

Further reactions
  Imidazole-4-acetaldehyde => Imidazole-4-acetate. Imidazole-4-acetaldehyde + NAD+ + H2O <=> Imidazole-4-acetate + NADH + H+ (R04065, EC 1.2.1.3). Catalysed by aldehyde dehydrogenase (NAD+): M6B22_08125, M6B22_09500, M6B22_09580, M6B22_10200.
  N-Methylhistamine => Methylimidazole acetaldehyde. N-Methylhistamine + H2O + Oxygen <=> Methylimidazole acetaldehyde + Ammonia + Hydrogen peroxide (R04674, EC 1.4.3.4). Catalysed by monoamine oxidase: M6B22_18455.

Modules complete in this genome
  Histidine biosynthesis, PRPP => histidine (M00026)
